A KEGG organism pathway
Organism: Erwinia tasmaniensis (Prokaryotes > Bacteria > Enterobacteria > Erwinia)
Derived from the reference map by orthology, which does not show that the pathway is active here.

Genes:
- htpG (ETA_24710): Heat shock protein (High temperature protein G) [K04079]
- tRNA-Met (tRNA-Met-1): tRNA-Met [K14230]
- tRNA-Met (tRNA-Met-2): tRNA-Met [K14230]
- tRNA-Met (tRNA-Met-3): tRNA-Met [K14230]
- tRNA-Met (tRNA-Met-4): tRNA-Met [K14230]
- tRNA-Met (tRNA-Met-5): tRNA-Met [K14230]
- tRNA-Met (tRNA-Met-6): tRNA-Met [K14230]
- tRNA-Met (tRNA-Met-7): tRNA-Met [K14230]
- dnaK (ETA_07050): Chaperone protein dnaK (Heat shock 70 kDa protein) [K04043]
- groL (ETA_29830): 60 kDa chaperonin (Protein Cpn60) [K04077; EC 5.6.1.7]
- chaC (ETA_18670): Cation transport protein [K07232; EC 4.3.2.7]

Name of this pathway: Integrated stress response (ISR) signaling pathway - Erwinia tasmaniensis
KEGG pathway eta04156
Class: Cellular Processes > Cell growth and death
